ecModel_batch_improved (Yeast-Species-GEMs, ec_Schizosaccharomyces_pombe_GEM): Aminoacyl-tRNA biosynthesis
Organism: Schizosaccharomyces pombe
49 reactions and 40 genes.

1. alanyl-tRNA synthetase (No1)
   ATP + L-alanine + tRNA(Ala) + 0.00012626 prot_O13914 -> Ala-tRNA(Ala) + AMP + diphosphate  (cytoplasm)
   Genes: SYA_SCHPO

2. amidase (arm)
   4-guanidinobutanamide + H2O -> pmet_r_0199  (cytoplasm)
   Genes: YP23_SCHPO or GATA_SCHPO

3. amidase (No1)
   pmet_r_0199 + 3.8495e-08 prot_Q8TFF9 -> 4-guanidinobutanoic acid + ammonium  (cytoplasm)
   Genes: YP23_SCHPO

4. amidase (No2)
   pmet_r_0199 + 0.00023148 prot_O94509 -> 4-guanidinobutanoic acid + ammonium  (cytoplasm)
   Genes: GATA_SCHPO

5. arginyl-tRNA synthetase (No1)
   ATP + L-arginine + tRNA(Arg) + 1.5518e-05 prot_O74781 -> AMP + Arg-tRNA(Arg) + diphosphate  (cytoplasm)
   Genes: SYRC_SCHPO

6. arginyl-tRNA synthetase (No1)
   ATP [mitochondrion] + L-arginine [mitochondrion] + tRNA(Arg) [mitochondrion] + 1.5518e-05 prot_O74781 [cytoplasm] -> AMP [mitochondrion] + Arg-tRNA(Arg) [mitochondrion] + diphosphate [mitochondrion]
   Genes: SYRC_SCHPO

7. Asparaginyl-tRNA synthetase (arm)
   ATP + L-asparagine + tRNA(Asn) -> pmet_r_0212  (cytoplasm)
   Genes: SYNC_SCHPO or ARLZ_SCHPO or ARLY_SCHPO

8. Asparaginyl-tRNA synthetase (No1)
   0.0011614 prot_O94567 + pmet_r_0212 -> AMP + Asn-tRNA(Asn) + diphosphate  (cytoplasm)
   Genes: SYNC_SCHPO

9. Asparaginyl-tRNA synthetase (No2)
   1.1111e-07 prot_P50514 + pmet_r_0212 -> AMP + Asn-tRNA(Asn) + diphosphate  (cytoplasm)
   Genes: ARLZ_SCHPO

10. Asparaginyl-tRNA synthetase (No3)
   1.1111e-07 prot_P40369 + pmet_r_0212 -> AMP + Asn-tRNA(Asn) + diphosphate  (cytoplasm)
   Genes: ARLY_SCHPO

11. asparaginyl-tRNA synthetase, miotchondrial (No1)
   ATP [mitochondrion] + L-asparagine [mitochondrion] + tRNA(Asn) [mitochondrion] + 0.0011614 prot_Q9P6I0 [cytoplasm] -> AMP [mitochondrion] + Asn-tRNA(Asn) [mitochondrion] + diphosphate [mitochondrion]
   Genes: SYNM_SCHPO

12. Aspartyl-tRNA synthetase (No1)
   ATP + L-aspartate + tRNA(Asp) + 4.1459e-05 prot_O74407 -> AMP + Asp-tRNA(Asp) + diphosphate  (cytoplasm)
   Genes: SYDC_SCHPO

13. Aspartyl-tRNA synthetase (No1)
   ATP [mitochondrion] + L-aspartate [mitochondrion] + tRNA(Asp) [mitochondrion] + 4.1459e-05 prot_O94242 [cytoplasm] -> AMP [mitochondrion] + Asp-tRNA(Asp) [mitochondrion] + diphosphate [mitochondrion]
   Genes: SYDM_SCHPO

14. cysteinyl-tRNA synthetase (No1)
   ATP + L-cysteine + tRNA(Cys) + 2.6969e-05 prot_Q09860 -> AMP + Cys-tRNA(Cys) + diphosphate  (cytoplasm)
   Genes: SYC_SCHPO

15. glutaminyl-tRNA synthetase (No1)
   ATP + L-glutamine + tRNA(Gln) + 6.9444e-06 prot_Q9Y7Y8 -> AMP + diphosphate + Gln-tRNA(Gln)  (cytoplasm)
   Genes: SYQ_SCHPO

16. glutamyl-tRNA synthetase (No1)
   ATP + L-glutamate + tRNA(Glu) + 7.69468e-05 prot_O13775 -> AMP + diphosphate + Glu-tRNA(Glu)  (cytoplasm)
   Genes: SYEC_SCHPO

17. glutamyl-tRNA synthetase (No1)
   ATP [mitochondrion] + L-glutamate [mitochondrion] + tRNA(Glu) [mitochondrion] + 0.017361 prot_Q9HDX9 [cytoplasm] -> AMP [mitochondrion] + diphosphate [mitochondrion] + Glu-tRNA(Glu) [mitochondrion]
   Genes: SYEM_SCHPO

18. glycyl-tRNA synthetase (No1)
   ATP + L-glycine + tRNA(Gly) + 0.00038052 prot_Q10179 -> AMP + diphosphate + Gly-tRNA(Gly)  (cytoplasm)
   Genes: SYG_SCHPO

19. histidyl-tRNA synthetase (No1)
   ATP + L-histidine + tRNA(His) + 6.9444e-06 prot_O43011 -> AMP + diphosphate + His-tRNA(His)  (cytoplasm)
   Genes: SYH_SCHPO

20. histidyl-tRNA synthetase (No1)
   ATP [mitochondrion] + L-histidine [mitochondrion] + tRNA(His) [mitochondrion] + 6.9444e-06 prot_O43011 [cytoplasm] -> AMP [mitochondrion] + diphosphate [mitochondrion] + His-tRNA(His) [mitochondrion]
   Genes: SYH_SCHPO

21. isoleucyl-tRNA synthetase (No1)
   ATP + L-isoleucine + tRNA(Ile) + 5.9995e-05 prot_O13651 -> AMP + diphosphate + Ile-tRNA(Ile)  (cytoplasm)
   Genes: SYIC_SCHPO

22. isoleucyl-tRNA synthetase (No1)
   ATP [mitochondrion] + L-isoleucine [mitochondrion] + tRNA(Ile) [mitochondrion] + 5.9995e-05 prot_Q9USL3 [cytoplasm] -> AMP [mitochondrion] + diphosphate [mitochondrion] + Ile-tRNA(Ile) [mitochondrion]
   Genes: SYIM_SCHPO

23. leucyl-tRNA synthetase (No1)
   ATP + L-leucine + tRNA(Leu) + 7.4074e-06 prot_Q10490 -> AMP + diphosphate + Leu-tRNA(Leu)  (cytoplasm)
   Genes: SYLC_SCHPO

24. leucyl-tRNA synthetase (No1)
   ATP [mitochondrion] + L-leucine [mitochondrion] + tRNA(Leu) [mitochondrion] + 7.4074e-06 prot_Q09828 [cytoplasm] -> AMP [mitochondrion] + diphosphate [mitochondrion] + Leu-tRNA(Leu) [mitochondrion]
   Genes: SYLM_SCHPO

25. lysyl-tRNA synthetase (No1)
   ATP + L-lysine + tRNA(Lys) + 6.0783e-06 prot_Q9UUE6 -> AMP + diphosphate + Lys-tRNA(Lys)  (cytoplasm)
   Genes: SYKC_SCHPO

26. lysyl-tRNA synthetase (No1)
   ATP [mitochondrion] + L-lysine [mitochondrion] + tRNA(Lys) [mitochondrion] + 6.0783e-06 prot_O74858 [cytoplasm] -> AMP [mitochondrion] + diphosphate [mitochondrion] + Lys-tRNA(Lys) [mitochondrion]
   Genes: SYKM_SCHPO

27. methionyl-tRNA synthetase (No1)
   ATP + L-methionine + tRNA(Met) + 0.00067751 prot_Q9UUF2 -> AMP + diphosphate + Met-tRNA(Met)  (cytoplasm)
   Genes: SYMC_SCHPO

28. methionyl-tRNA synthetase (No1)
   ATP [mitochondrion] + L-methionine [mitochondrion] + tRNA(Met) [mitochondrion] + 0.00067751 prot_O14000 [cytoplasm] -> AMP [mitochondrion] + diphosphate [mitochondrion] + Met-tRNA(Met) [mitochondrion]
   Genes: SYMM_SCHPO

29. methionyl-tRNA formyltransferase (No1)
   10-formyl-THF [mitochondrion] + Met-tRNA(Met) [mitochondrion] + 0.0021368 prot_Q9UTG6 [cytoplasm] -> fMet-tRNA(fMet) [mitochondrion] + H+ [mitochondrion] + THF [mitochondrion]
   Genes: FMT_SCHPO

30. phenylalanyl-tRNA synthetase (No1)
   ATP + L-phenylalanine + tRNA(Phe) + 4.6066e-07 prot_O42849 + 4.6066e-07 prot_O42870 -> AMP + diphosphate + Phe-tRNA(Phe)  (cytoplasm)
   Genes: SYFA_SCHPO and SYFB_SCHPO

31. phenylalanyl-tRNA synthetase (arm)
   ATP + L-phenylalanine + tRNA(Phe) -> pmet_r_0853  (mitochondrion)
   Genes: SYFM_SCHPO or NDOR1_SCHPO

32. phenylalanyl-tRNA synthetase (No1)
   pmet_r_0853 [mitochondrion] + 4.6066e-07 prot_O74952 [cytoplasm] -> AMP [mitochondrion] + diphosphate [mitochondrion] + Phe-tRNA(Phe) [mitochondrion]
   Genes: SYFM_SCHPO

33. phenylalanyl-tRNA synthetase (No2)
   pmet_r_0853 [mitochondrion] + 1.5964e-06 prot_O94613 [cytoplasm] -> AMP [mitochondrion] + diphosphate [mitochondrion] + Phe-tRNA(Phe) [mitochondrion]
   Genes: NDOR1_SCHPO

34. prolyl-tRNA synthetase (No1)
   ATP + L-proline + tRNA(Pro) + 4.9603e-05 prot_O60155 -> AMP + diphosphate + H+ + Pro-tRNA(Pro)  (cytoplasm)
   Genes: PRS1_SCHPO

35. seryl-tRNA synthetase (arm)
   ATP + L-serine + tRNA(Ser) -> pmet_r_0995  (cytoplasm)
   Genes: SYSC_SCHPO or SYSM_SCHPO

36. seryl-tRNA synthetase (No1)
   pmet_r_0995 + 7.1225e-05 prot_O14018 -> AMP + diphosphate + Ser-tRNA(Ser)  (cytoplasm)
   Genes: SYSC_SCHPO

37. seryl-tRNA synthetase (No2)
   pmet_r_0995 + 7.1225e-05 prot_Q9UTB2 -> AMP + diphosphate + Ser-tRNA(Ser)  (cytoplasm)
   Genes: SYSM_SCHPO

38. threonyl-tRNA synthetase (No1)
   ATP + L-threonine + tRNA(Thr) + 8.3668e-05 prot_P87144 -> AMP + diphosphate + Thr-tRNA(Thr)  (cytoplasm)
   Genes: SYTC_SCHPO

39. threonyl-tRNA synthetase (No1)
   ATP [mitochondrion] + L-threonine [mitochondrion] + tRNA(Thr) [mitochondrion] + 8.3668e-05 prot_O13969 [cytoplasm] -> AMP [mitochondrion] + diphosphate [mitochondrion] + Thr-tRNA(Thr) [mitochondrion]
   Genes: SYTM_SCHPO

40. tryptophanyl-tRNA synthetase (No1)
   ATP + L-tryptophan + tRNA(Trp) + 0.00019841 prot_Q09692 -> AMP + diphosphate + Trp-tRNA(Trp)  (cytoplasm)
   Genes: SYWC_SCHPO

41. tryptophanyl-tRNA synthetase (No1)
   ATP [mitochondrion] + L-tryptophan [mitochondrion] + tRNA(Trp) [mitochondrion] + 0.00019841 prot_O42875 [cytoplasm] -> AMP [mitochondrion] + diphosphate [mitochondrion] + Trp-tRNA(Trp) [mitochondrion]
   Genes: SYWM_SCHPO

42. tyrosyl-tRNA synthetase (No1)
   ATP + L-tyrosine + tRNA(Tyr) + 6.0386e-05 prot_O14055 -> AMP + diphosphate + Tyr-tRNA(Tyr)  (cytoplasm)
   Genes: SYYC_SCHPO

43. tyrosyl-tRNA synthetase (No1)
   ATP [mitochondrion] + L-tyrosine [mitochondrion] + tRNA(Tyr) [mitochondrion] + 6.0386e-05 prot_O74890 [cytoplasm] -> AMP [mitochondrion] + diphosphate [mitochondrion] + Tyr-tRNA(Tyr) [mitochondrion]
   Genes: SYYM_SCHPO

44. valyl-tRNA synthetase (arm)
   ATP + L-valine + tRNA(Val) -> pmet_r_1089  (cytoplasm)
   Genes: SYVM_SCHPO or SYV_SCHPO

45. valyl-tRNA synthetase (No1)
   pmet_r_1089 + 0.00037538 prot_O14160 -> AMP + diphosphate + Val-tRNA(Val)  (cytoplasm)
   Genes: SYVM_SCHPO

46. valyl-tRNA synthetase (No2)
   pmet_r_1089 + 0.0037538 prot_O75005 -> AMP + diphosphate + Val-tRNA(Val)  (cytoplasm)
   Genes: SYV_SCHPO

47. valyl-tRNA synthetase (arm)
   ATP + L-valine + tRNA(Val) -> pmet_r_1090  (mitochondrion)
   Genes: SYVM_SCHPO or SYV_SCHPO

48. valyl-tRNA synthetase (No1)
   0.00037538 prot_O14160 [cytoplasm] + pmet_r_1090 [mitochondrion] -> AMP [mitochondrion] + diphosphate [mitochondrion] + Val-tRNA(Val) [mitochondrion]
   Genes: SYVM_SCHPO

49. valyl-tRNA synthetase (No2)
   0.0037538 prot_O75005 [cytoplasm] + pmet_r_1090 [mitochondrion] -> AMP [mitochondrion] + diphosphate [mitochondrion] + Val-tRNA(Val) [mitochondrion]
   Genes: SYV_SCHPO